Galactose metabolism in Volvox africanus

Class: Carbohydrate metabolism. Proteins placed by automatic annotation (unreviewed entries).

Member: UDP-glucose 4-epimerase (EC 5.1.3.2). Genes: Vafri_14358 (A0A8J4BEE0)
  UDP-alpha-D-glucose = UDP-alpha-D-galactose [RHEA:22168]
Other members. Genes: Vafri_17285 (A0A8J4F7I5)
